Cysteine Metabolism in cyanobacterium endosymbiont of Epithemia turgida isolate EtSB Lake Yunoko
Subsystem of EMBL GEMs cyanobacterium endosymbiont of Epithemia turgida isolate EtSB Lake Yunoko, a genome-scale metabolic model of cyanobacterium endosymbiont of Epithemia turgida isolate EtSB Lake Yunoko. It holds 10 reactions and 14 genes.
The model file names no subsystems; reactions are grouped by the subsystem or pathway that their identifiers have in BiGG, VMH, KEGG or MetaCyc, so a group may be only a fragment of its pathway.

1. Alanyl aminopeptidase (cys-gly), EC 3.4.13.18
   Cys-Gly + H2O => L-Cysteine + Glycine  (cytosol)
   Genes: WP_044106508.1 or WP_044107375.1

2. Cysteine desulfurase
   L-Cysteine => L-Alanine + Sulfur  (cytosol)
   Genes: WP_044106508.1

3. Cysteine transaminase, EC 2.6.1.3
   2-Oxoglutarate + L-Cysteine <=> L-Glutamate + Mercaptopyruvate  (cytosol)
   Genes: WP_044106144.1

4. Sulfate adenyltransferase, EC 2.7.7.4
   ATP + GTP + H2O + Sulfate => Adenosine 5'-phosphosulfate + GDP + Phosphate + Diphosphate  (cytosol)
   Genes: WP_044107442.1

5. Adenylyl-sulfate kinase, EC 2.7.1.25
   Adenosine 5'-phosphosulfate + ATP => ADP + H+ + 3'-Phosphoadenylyl sulfate  (cytosol)
   Genes: WP_044105723.1 or WP_044107283.1

6. Phosphoadenylyl-sulfate reductase (thioredoxin), EC 1.8.4.8
   3'-Phosphoadenylyl sulfate + Reduced thioredoxin => 2 H+ + Adenosine 3',5'-bisphosphate + Sulfite + Oxidized thioredoxin  (cytosol)
   Genes: WP_044106636.1 or WP_084220177.1

7. 3',5'-bisphosphate nucleotidase, EC 3.1.3.7
   H2O + Adenosine 3',5'-bisphosphate => AMP + Phosphate  (cytosol)
   Genes: WP_044107554.1

8. Phosphoadenylyl-sulfate reductase (glutaredoxin), EC 1.8.4.8
   Glutaredoxin (reduced) + 3'-Phosphoadenylyl sulfate => Glutaredoxin (oxidized) + 2 H+ + Adenosine 3',5'-bisphosphate + Sulfite  (cytosol)
   Genes: WP_044106888.1

9. Serine O-acetyltransferase, EC 2.3.1.30
   Acetyl-CoA + L-Serine <=> O-Acetyl-L-serine + CoA  (cytosol)
   Genes: WP_044106798.1 or WP_044107433.1

10. Cysteine synthase, EC 2.5.1.65
   O-Acetyl-L-serine + Hydrogen sulfide => Acetate + L-Cysteine + H+  (cytosol)
   Genes: WP_044106004.1 or WP_044106946.1